L-isoleucine biosynthesis in Paracoccus yeei

Class: Amino-acid biosynthesis. Proteins placed by automatic annotation (unreviewed entries).

Sub-pathway: 2-oxobutanoate from L-threonine
Step 1 of 1: threonine ammonia-lyase (EC 4.3.1.19). Genes: ilvA (A6J80_06550, A0A1V0GXQ5)
  L-threonine = 2-oxobutanoate + NH4(+) [RHEA:22108]

Sub-pathway: 2-oxobutanoate from pyruvate
Step 1 of 3: (R)-citramalate synthase (EC 2.3.3.21). Genes: A6J80_18095 (A0A1V0GVU5)
  pyruvate + acetyl-CoA + H2O = (3R)-citramalate + CoA + H(+) [RHEA:19045]

Sub-pathway: L-isoleucine from 2-oxobutanoate
Step 1 of 4: acetolactate synthase (EC 2.2.1.6). Genes: A6J80_14605 (A0A1V0GUA1), A6J80_14610 (A0A1V0GXF6)
  2 pyruvate + H(+) = (2S)-2-acetolactate + CO2 [RHEA:25249]
Step 2 of 4: ketol-acid reductoisomerase (NADP(+)) (EC 1.1.1.86); ketol-acid reductoisomerase [NAD(P)(+)] (EC 1.1.1.383). Genes: ilvC (A6J80_19310, A0A1V0GWF1)
  (2R)-2,3-dihydroxy-3-methylbutanoate + NADP(+) = (2S)-2-acetolactate + NADPH + H(+) [RHEA:22068]
  (2R,3R)-2,3-dihydroxy-3-methylpentanoate + NADP(+) = (S)-2-ethyl-2-hydroxy-3-oxobutanoate + NADPH + H(+) [RHEA:13493]
Step 3 of 4: dihydroxy-acid dehydratase (EC 4.2.1.9). Genes: ilvD (A6J80_00465, A0A1V0GME9)
  (2R,3R)-2,3-dihydroxy-3-methylpentanoate = (S)-3-methyl-2-oxopentanoate + H2O [RHEA:27694]
  (2R)-2,3-dihydroxy-3-methylbutanoate = 3-methyl-2-oxobutanoate + H2O [RHEA:24809]
Step 4 of 4: branched-chain-amino-acid transaminase (EC 2.6.1.42). Genes: ilvE (A6J80_11520, A0A1V0GSS3)
  L-isoleucine + 2-oxoglutarate = (S)-3-methyl-2-oxopentanoate + L-glutamate [RHEA:24801]
  L-valine + 2-oxoglutarate = 3-methyl-2-oxobutanoate + L-glutamate [RHEA:24813]
  L-leucine + 2-oxoglutarate = 4-methyl-2-oxopentanoate + L-glutamate [RHEA:18321]
